Organism: Parashewanella curva. Proteins placed by automatic annotation (unreviewed entries).

Sub-pathway: L-serine from 3-phospho-D-glycerate
Step 1 of 3: phosphoglycerate dehydrogenase (EC 1.1.1.95); 2-oxoglutarate reductase (EC 1.1.1.399). Genes: D5018_08145 (A0A3L8PY18)
  (2R)-3-phosphoglycerate + NAD(+) = 3-phosphooxypyruvate + NADH + H(+) [RHEA:12641]
  (R)-2-hydroxyglutarate + NAD(+) = 2-oxoglutarate + NADH + H(+) [RHEA:49612]
Step 2 of 3: phosphoserine transaminase (EC 2.6.1.52). Genes: serC (D5018_02855, A0A3L8Q2R8)
  O-phospho-L-serine + 2-oxoglutarate = 3-phosphooxypyruvate + L-glutamate [RHEA:14329]
  4-(phosphooxy)-L-threonine + 2-oxoglutarate = (R)-3-hydroxy-2-oxo-4-phosphooxybutanoate + L-glutamate [RHEA:16573]
Step 3 of 3: phosphoserine phosphatase (EC 3.1.3.3). Genes: serB (D5018_02055, A0A3L8Q3J4)
  O-phospho-D-serine + H2O = D-serine + phosphate [RHEA:24873]
  O-phospho-L-serine + H2O = L-serine + phosphate [RHEA:21208]

Pathway: L-serine biosynthesis (amino-acid biosynthesis) in Parashewanella curva.
